Inositol phosphate metabolism - Shewanella putrefaciens CN-32
KEGG pathway spc00562
Organism: Shewanella putrefaciens CN-32 (Prokaryotes > Bacteria > other Gammaproteobacteria > Shewanella)
The steps and any description are KEGG's general ones. This genome's genes are matched to them by orthology.
Class: Metabolism > Carbohydrate metabolism

[Reactions]
* 1D-myo-Inositol 3-phosphate => myo-Inositol. 1D-myo-Inositol 3-phosphate + H2O <=> myo-Inositol + Orthophosphate (R01187, EC 3.1.3.25). Catalysed by myo-inositol-1(or 4)-monophosphatase: Sputcn32_2153.
* Inositol 1-phosphate => myo-Inositol. Inositol 1-phosphate + H2O <=> myo-Inositol + Orthophosphate (R01185, EC 3.1.3.25). Catalysed by myo-inositol-1(or 4)-monophosphatase: Sputcn32_2153.
* 3-Oxopropanoate => Acetyl-CoA. 3-Oxopropanoate + CoA + NAD+ <=> Acetyl-CoA + CO2 + NADH + H+ (R00705, EC 1.2.1.18, 1.2.1.27). Catalysed by malonate-semialdehyde dehydrogenase (acetylating) / methylmalonate-semialdehyde dehydrogenase: Sputcn32_1083, Sputcn32_1398.
* 3-Oxopropanoate => Acetyl-CoA. 3-Oxopropanoate + CoA + NADP+ <=> Acetyl-CoA + CO2 + NADPH + H+ (R00706, EC 1.2.1.18). Catalysed by malonate-semialdehyde dehydrogenase (acetylating) / methylmalonate-semialdehyde dehydrogenase: Sputcn32_1083, Sputcn32_1398.
* Glycerone phosphate => D-Glyceraldehyde 3-phosphate. D-Glyceraldehyde 3-phosphate <=> Glycerone phosphate (R01015, EC 5.3.1.1). Catalysed by triosephosphate isomerase (TIM): Sputcn32_2838.
* myo-Inositol 4-phosphate => myo-Inositol. myo-Inositol 4-phosphate + H2O <=> myo-Inositol + Orthophosphate (R01186, EC 3.1.3.25). Catalysed by myo-inositol-1(or 4)-monophosphatase: Sputcn32_2153.
